Pathway: Biosynthesis of enediyne antibiotics - Paraburkholderia aromaticivorans
KEGG pathway parb01059
Organism: Paraburkholderia aromaticivorans (Prokaryotes > Bacteria > Betaproteobacteria > Paraburkholderia)
Genes are placed on KEGG's reference pathway by orthology. The organism may not use every step.
Class: Metabolism > Metabolism of terpenoids and polyketides

Reactions
  (S)-beta-Tyrosyl-[pcp] => (S)-3-Chloro-beta-tyrosyl-[pcp]. (S)-beta-Tyrosyl-[pcp] + FADH2 + Cl- + Oxygen + H+ <=> (S)-3-Chloro-beta-tyrosyl-[pcp] + FAD + 2 H2O (R11368, EC 1.14.19.-). Catalysed by flavin reductase: CJU94_16560.
  (R)-2-Aza-beta-tyrosyl-[pcp] => (R)-2-Aza-3-chloro-beta-tyrosyl-[pcp]. (R)-2-Aza-beta-tyrosyl-[pcp] + FADH2 + Cl- + Oxygen + H+ <=> (R)-2-Aza-3-chloro-beta-tyrosyl-[pcp] + FAD + 2 H2O (R11393, EC 1.14.19.-). Catalysed by flavin reductase: CJU94_16560.
